Organism: Manihot esculenta

Inferred computationally, by protein orthology, from the curated rice pathway; names of forms and residue numbers follow that pathway's proteins.

Steps (the source gives no order):

Step 1: Formation of L-Asn catalyzed by asparagine synthase
L-Gln + L-Asp + ATP + H2O → PPi + L-Glu + L-Asn + AMP
Compartment: cytosol
Enzyme or catalyst: LOC110628468, asparagine synthase (glutamine-hydrolyzing) activity (EC 6.3.5.4)
Where:
  L-Gln = L-glutamine zwitterion
  L-Asp = L-aspartate(1-)
  L-Glu = L-glutamate(1-)
  L-Asn = L-asparagine zwitterion
Follows, from another pathway: Aspartate aminotransferase

Step 2: Aspartate--ammonia ligase
L-Asp + NH3 + ATP → PPi + L-Asn + AMP
Compartment: cytosol
Enzyme or catalyst: LOC110628468, aspartate-ammonia ligase activity (EC 6.3.1.1)

Genes (1): LOC110628468

Pathway: Asparagine biosynthesis III
Plant Reactome R-MES-1119354; GO: L-asparagine biosynthetic process (GO:0070981)

Parent pathway: Amino acid biosynthesis